Carbapenem biosynthesis - Gordonia iterans
KEGG pathway git00332
Organism: Gordonia iterans (Prokaryotes > Bacteria > Actinomycetota > Gordonia)
The steps and any description are KEGG's general ones. This genome's genes are matched to them by orthology.
Class: Metabolism > Biosynthesis of other secondary metabolites

Reactions
L-Glutamate => L-Glutamyl 5-phosphate. ATP + L-Glutamate <=> ADP + L-Glutamyl 5-phosphate (R00239, EC 2.7.2.11). Catalysed by glutamate 5-kinase: C6V83_08795.
L-Glutamyl 5-phosphate => L-Glutamate 5-semialdehyde. L-Glutamate 5-semialdehyde + Orthophosphate + NADP+ <=> L-Glutamyl 5-phosphate + NADPH + H+ (R03313, EC 1.2.1.41). Catalysed by glutamate-5-semialdehyde dehydrogenase: C6V83_14035.
